thiamine salvage III

Organism: Oryza rufipogon
Source: OrufipogonCyc enzyme list, placed on PMN pathways by enzyme name (computationally predicted pathway/genome database)

Identifier: PWY-6898
Synonyms: thiamin salvage III
Pathway class: Thiamine Diphosphate Salvage
Evidence in the reference record: computational

Reactions in order:
1. thiamine + ATP => H+ + thiamine diphosphate + AMP (EC 2.7.6.2; THIAMIN-PYROPHOSPHOKINASE-RXN)
   enzyme: thiamine pyrophosphokinase, encoded by ORUFI01G16700, ORUFI05G14900, ORUFI01G46210, ORUFI09G06050

Genes (4): ORUFI01G16700, ORUFI05G14900, ORUFI01G46210, ORUFI09G06050
